Carbapenem biosynthesis - Pandoraea sputorum
KEGG pathway pspu00332
Organism: Pandoraea sputorum (Prokaryotes > Bacteria > Betaproteobacteria > Pandoraea)
The steps and any description are KEGG's general ones. This genome's genes are matched to them by orthology.
Only part of this genome's gene assignments is listed here.
Class: Metabolism > Biosynthesis of other secondary metabolites

## Reactions
- L-Glutamate => L-Glutamyl 5-phosphate. ATP + L-Glutamate <=> ADP + L-Glutamyl 5-phosphate (R00239, EC 2.7.2.11). Catalysed by glutamate 5-kinase: NA29_01250.
- L-Glutamyl 5-phosphate => L-Glutamate 5-semialdehyde. L-Glutamate 5-semialdehyde + Orthophosphate + NADP+ <=> L-Glutamyl 5-phosphate + NADPH + H+ (R03313, EC 1.2.1.41). Catalysed by glutamate-5-semialdehyde dehydrogenase: NA29_00975.
